Organism: Marinobacter nanhaiticus D15-8W. Proteins placed by automatic annotation (unreviewed entries).

Sub-pathway: adenosylcobalamin from cob(II)yrinate a,c-diamide
Step 2 of 7: corrinoid adenosyltransferase (EC 2.5.1.17). Genes: J057_23665 (N6VW44)
  2 cob(II)yrinate a,c diamide + reduced [electron-transfer flavoprotein] + 2 ATP = 2 adenosylcob(III)yrinate a,c-diamide + 2 triphosphate + oxidized [electron-transfer flavoprotein] + 3 H(+) [RHEA:11528]
  2 cob(II)alamin + reduced [electron-transfer flavoprotein] + 2 ATP = 2 adenosylcob(III)alamin + 2 triphosphate + oxidized [electron-transfer flavoprotein] + 3 H(+) [RHEA:28671]
Step 2 of 7: corrinoid adenosyltransferase (EC 2.5.1.17). Genes: cobO (J057_22255, N6WZH6)
  2 cob(II)alamin + reduced [electron-transfer flavoprotein] + 2 ATP = 2 adenosylcob(III)alamin + 2 triphosphate + oxidized [electron-transfer flavoprotein] + 3 H(+) [RHEA:28671]
  2 cob(II)yrinate a,c diamide + reduced [electron-transfer flavoprotein] + 2 ATP = 2 adenosylcob(III)yrinate a,c-diamide + 2 triphosphate + oxidized [electron-transfer flavoprotein] + 3 H(+) [RHEA:11528]
Step 5 of 7: adenosylcobinamide-phosphate guanylyltransferase (EC 2.7.7.62); adenosylcobinamide kinase (EC 2.7.1.156). Genes: J057_22305 (N6WZI6)
  adenosylcob(III)inamide phosphate + GTP + H(+) = adenosylcob(III)inamide-GDP + diphosphate [RHEA:22712]
  adenosylcob(III)inamide + GTP = adenosylcob(III)inamide phosphate + GDP + H(+) [RHEA:15765]
  adenosylcob(III)inamide + ATP = adenosylcob(III)inamide phosphate + ADP + H(+) [RHEA:15769]
Step 7 of 7: adenosylcobinamide-GDP ribazoletransferase (EC 2.7.8.26). Genes: cobS (J057_22310, N6W256)
  alpha-ribazole + adenosylcob(III)inamide-GDP = adenosylcob(III)alamin + GMP + H(+) [RHEA:16049]
  alpha-ribazole 5'-phosphate + adenosylcob(III)inamide-GDP = adenosylcob(III)alamin 5'-phosphate + GMP + H(+) [RHEA:23560]

Not placed at a step:
Member: threonine-phosphate decarboxylase (EC 4.1.1.81). Genes: J057_22285 (N6W250)
  O-phospho-L-threonine + H(+) = (R)-1-aminopropan-2-yl phosphate + CO2 [RHEA:11492]
Other members. Genes: J057_22215 (N6VVD7), cobD (J057_22290, N6VVG0), J057_22210 (N6W234), cobJ (J057_22220, N6WRH3), cobM (J057_22200, N6WT11), J057_22225 (N6WT17), J057_22230 (N6WZH0), cobQ (J057_22280, N6WZI1)

Pathway: adenosylcobalamin biosynthesis (cofactor biosynthesis) in Marinobacter nanhaiticus D15-8W.
